Folate transport and metabolism - Limosilactobacillus reuteri SD2112
KEGG pathway lru04981
Organism: Limosilactobacillus reuteri SD2112 (Prokaryotes > Bacteria > Bacilli > Limosilactobacillus)
Projected from a reference pathway through KEGG orthologs, so not all of it need apply to this organism.
Class: Organismal Systems > Digestive system

[Genes]
* HMPREF0538_20219: 5-formyltetrahydrofolate cyclo-ligase [K01934; EC 6.3.3.2]
* folA (HMPREF0538_22027): dihydrofolate reductase [K00287; EC 1.5.1.3]
* glyA (HMPREF0538_21675): glycine hydroxymethyltransferase [K00600; EC 2.1.2.1]
* thyA (HMPREF0538_22026): thymidylate synthase [K00560; EC 2.1.1.45]
* mmuM (HMPREF0538_20070): homocysteine S-methyltransferase [K00547; EC 2.1.1.10]
